Organism: Rattus norvegicus (translated from human by orthology)

Regulation collected from pathway and interaction resources:
1. A0A0G2JSI8 regulates transcription of [this gene product] [HTRIdb; PMID 20610535]

Target: Ankrd60
Identifier: A0A8I6GJA8